Glutathione metabolism - Borreliella mayonii
KEGG pathway bmay00480
Organism: Borreliella mayonii (Prokaryotes > Bacteria > Spirochaetota > Borreliella)
Derived from the reference map by orthology, which does not show that the pathway is active here.
Class: Metabolism > Metabolism of other amino acids

Reactions
  Cys-Gly => Glycine + L-Cysteine. Cys-Gly + H2O <=> L-Cysteine + Glycine (R00899, EC 3.4.13.-). Catalysed by dipeptidase D: A7X70_03035.
  R-S-Cysteinylglycine => S-Substituted L-cysteine + Glycine. R-S-Cysteinylglycine + H2O <=> S-Substituted L-cysteine + Glycine (R04951, EC 3.4.13.-). Catalysed by dipeptidase D: A7X70_03035.
  NADP+ => NADPH. 6-Phospho-D-gluconate + NADP+ <=> D-Ribulose 5-phosphate + CO2 + NADPH + H+ (R01528, EC 1.1.1.44). Catalysed by 6-phosphogluconate dehydrogenase: A7X70_02795.
  NADP+ => NADPH. beta-D-Glucose 6-phosphate + NADP+ <=> D-Glucono-1,5-lactone 6-phosphate + NADPH + H+ (R02736, EC 1.1.1.363, 1.1.1.49). Catalysed by glucose-6-phosphate 1-dehydrogenase: A7X70_03205.
